Reactions with no subsystem in Dictyota dichotoma (part 8 of 12)
Subsystem of 16bestgem Dictyota dichotoma MALE, a genome-scale metabolic model of Dictyota dichotoma. It holds 1052 reactions and 3317 genes.

673. isopeptidase
   a [protein]-N6-monoubiquitinyl-L-lysine + H2O => a [protein]-L-lysine + a [ubiquitin] C-terminal glycine  (cytosol)
   Genes: (D_dichotoma_M_contig2174_7216_1) or (D_dichotoma_M_contig113_1099_1) or (D_dichotoma_M_contig471_14707_1) or (D_dichotoma_M_contig287_9907_1) or (D_dichotoma_M_contig1290_2220_1) or (D_dichotoma_M_contig531_15861_1) or (D_dichotoma_M_contig316_10924_1) or (D_dichotoma_M_contig618_17069_1) or (D_dichotoma_M_contig194_5976_1) or (D_dichotoma_M_contig428_13828_1) or (D_dichotoma_M_contig188_5659_1) or (D_dichotoma_M_contig3146_10876_1) or (D_dichotoma_M_contig458_14455_1) or (D_dichotoma_M_contig26_8971_1) or (D_dichotoma_M_contig289_9976_1) or (D_dichotoma_M_contig279_9618_1) or (D_dichotoma_M_contig878_19532_1) or (D_dichotoma_M_contig279_9622_1) or (D_dichotoma_M_contig201_6372_1) or (D_dichotoma_M_contig1916_5854_1) or (D_dichotoma_M_contig1486_3487_1) or (D_dichotoma_M_contig287_9903_1) or (D_dichotoma_M_contig946_20190_1) or (D_dichotoma_M_contig824_19052_1) or (D_dichotoma_M_contig155_3858_1) or (D_dichotoma_M_contig1291_2227_1) or (D_dichotoma_M_contig102_265_1) or (D_dichotoma_M_contig338_11528_1) or (D_dichotoma_M_contig2301_7791_1) or (D_dichotoma_M_contig310_10739_1) or (D_dichotoma_M_contig2377_8087_1) or (D_dichotoma_M_contig123_1821_1) or (D_dichotoma_M_contig472_14728_1) or (D_dichotoma_M_contig1856_5544_1) or (D_dichotoma_M_contig619_17075_1) or (D_dichotoma_M_contig450_14291_1) or (D_dichotoma_M_contig301_10453_1) or (D_dichotoma_M_contig540_16017_1) or (D_dichotoma_M_contig2696_9288_1) or (D_dichotoma_M_contig2971_10267_1 and D_dichotoma_M_contig1350_2650_1) or (D_dichotoma_M_contig2372_8076_1) or (D_dichotoma_M_contig1610_4271_1) or (D_dichotoma_M_contig1029_328_1) or (D_dichotoma_M_contig1827_5415_1) or (D_dichotoma_M_contig143_3148_1) or (D_dichotoma_M_contig26_8954_1) or (D_dichotoma_M_contig293_10139_1) or (D_dichotoma_M_contig700_17911_1) or (D_dichotoma_M_contig1519_3687_1) or (D_dichotoma_M_contig293_10142_1) or (D_dichotoma_M_contig511_15515_1) or (D_dichotoma_M_contig1643_4474_1) or (D_dichotoma_M_contig316_10925_1 and D_dichotoma_M_contig316_10924_1) or (D_dichotoma_M_contig2685_9265_1) or (D_dichotoma_M_contig824_19052_1 and D_dichotoma_M_contig1916_5854_1) or (D_dichotoma_M_contig2174_7215_1) or (D_dichotoma_M_contig188_5658_1) or (D_dichotoma_M_contig362_12183_1) or (D_dichotoma_M_contig316_10925_1) or (D_dichotoma_M_contig78_18641_1 and D_dichotoma_M_contig2377_8087_1) or (D_dichotoma_M_contig762_18473_1 and D_dichotoma_M_contig762_18472_1) or (D_dichotoma_M_contig878_19532_1 and D_dichotoma_M_contig878_19533_1) or (D_dichotoma_M_contig1896_5728_1 and D_dichotoma_M_contig1896_5727_1) or (D_dichotoma_M_contig2954_10207_1) or (D_dichotoma_M_contig414_13519_1) or (D_dichotoma_M_contig261_9005_1) or (D_dichotoma_M_contig319_10995_1) or (D_dichotoma_M_contig458_14456_1 and D_dichotoma_M_contig458_14455_1) or (D_dichotoma_M_contig486_14990_1) or (D_dichotoma_M_contig878_19533_1) or (D_dichotoma_M_contig1319_2455_1) or (D_dichotoma_M_contig2070_6658_1) or (D_dichotoma_M_contig1493_3539_1) or (D_dichotoma_M_contig458_14456_1) or (D_dichotoma_M_contig1508_3641_1) or (D_dichotoma_M_contig26_8952_1) or (D_dichotoma_M_contig26_8953_1) or (D_dichotoma_M_contig26_8954_1 and D_dichotoma_M_contig26_8953_1) or (D_dichotoma_M_contig472_14727_1) or (D_dichotoma_M_contig188_5660_1) or (D_dichotoma_M_contig1508_3641_1 and D_dichotoma_M_contig2174_7215_1) or (D_dichotoma_M_contig44_14066_1) or (D_dichotoma_M_contig3772_12562_1) or (D_dichotoma_M_contig4906_15107_1) or (D_dichotoma_M_contig726_18140_1 and D_dichotoma_M_contig5274_15786_1 and D_dichotoma_M_contig990_20535_1 and D_dichotoma_M_contig216_7159_1) or (D_dichotoma_M_contig2174_7216_1 and D_dichotoma_M_contig1508_3641_1 and D_dichotoma_M_contig2174_7215_1) or (D_dichotoma_M_contig176_5075_1) or (D_dichotoma_M_contig2196_7293_1) or (D_dichotoma_M_contig1980_6163_1) or (D_dichotoma_M_contig1353_2666_1) or (D_dichotoma_M_contig978_20447_1) or (D_dichotoma_M_contig1390_2895_1) or (D_dichotoma_M_contig419_13608_1) or (D_dichotoma_M_contig4037_13252_1 and D_dichotoma_M_contig732_18187_1) or (D_dichotoma_M_contig176_5080_1) or (D_dichotoma_M_contig188_5658_1 and D_dichotoma_M_contig188_5659_1) or (D_dichotoma_M_contig105_489_1) or (D_dichotoma_M_contig732_18191_1)

674. 2.3.2.13-RXN
   a [protein]-L-glutamine + a [protein]-L-lysine => a protein with an N6-(γ-glutamyl)-L-lysine crosslink + ammonium  (cytosol)
   Genes: (D_dichotoma_M_contig2122_6970_1) or (D_dichotoma_M_contig91_19837_1) or (D_dichotoma_M_contig169_4706_1)

675. RXN-17631
   methylglyoxal + a [protein]-L-lysine => an N6-(1-hydroxy-2-oxopropyl)-[protein]-L-lysine + H+  (cytosol)

676. RXN-17632
   an N6-(1-hydroxy-2-oxopropyl)-[protein]-L-lysine + H2O => a [protein]-L-lysine + (R)-lactate  (cytosol)
   Genes: (D_dichotoma_M_contig231_7828_1) or (D_dichotoma_M_contig891_19682_1) or (D_dichotoma_M_contig1558_3907_1)

677. RXN-19355
   an [E2 ubiquitin-conjugating enzyme]-S-ubiquitinyl-L-cysteine + a [protein]-L-lysine => an [E2 ubiquitin-conjugating enzyme]-L-cysteine + a [protein]-N6-monoubiquitinyl-L-lysine + H+  (cytosol)
   Genes: (D_dichotoma_M_contig548_16132_1) or (D_dichotoma_M_contig2258_7561_1) or (D_dichotoma_M_contig3658_12276_1) or (D_dichotoma_M_contig2417_8278_1) or (D_dichotoma_M_contig735_18203_1) or (D_dichotoma_M_contig2391_8155_1) or (D_dichotoma_M_contig266_9157_1) or (D_dichotoma_M_contig3342_11468_1) or (D_dichotoma_M_contig49_15088_1) or (D_dichotoma_M_contig1190_1541_1) or (D_dichotoma_M_contig2226_7436_1 and D_dichotoma_M_contig361_12163_1) or (D_dichotoma_M_contig266_9157_1 and D_dichotoma_M_contig2110_6914_1 and D_dichotoma_M_contig49_15088_1) or (D_dichotoma_M_contig593_16797_1) or (D_dichotoma_M_contig4024_13227_1) or (D_dichotoma_M_contig266_9157_1 and D_dichotoma_M_contig49_15088_1) or (D_dichotoma_M_contig1903_5787_1)

678. Fe(III):ascorbate oxidorectuctase (electron-translocating)
   L-ascorbate [cytosol] + Fe3+ [extracellular] => monodehydroascorbate radical [cytosol] + Fe2+ [extracellular]
   Genes: (D_dichotoma_M_contig43_13872_1) or (D_dichotoma_M_contig572_16507_1)

679. RXN-15703
   pseudouridine 5'-phosphate + H2O => pseudouridine + phosphate  (cytosol)
   Genes: (D_dichotoma_M_contig43_13862_1) or (D_dichotoma_M_contig3483_11816_1)

680. RXN-15842
   S-adenosyl-L-methionine + a guanine1575 in 18S tRNA => S-adenosyl-L-homocysteine + an N7-methylguanine1575 in 18S rRNA  (cytosol)
   Genes: (D_dichotoma_M_contig152_3694_1) or (D_dichotoma_M_contig2258_7561_1) or (D_dichotoma_M_contig36_12108_1) or (D_dichotoma_M_contig1903_5787_1)

681. RXN-15843
   S-adenosyl-L-methionine + a cytosine2870 in 25S rRNA => S-adenosyl-L-homocysteine + a 5-methylcytosine2870 in 25S rRNA + H+  (cytosol)
   Genes: (D_dichotoma_M_contig1127_1072_1) or (D_dichotoma_M_contig1935_5952_1) or (D_dichotoma_M_contig1394_2915_1) or (D_dichotoma_M_contig1935_5952_1 and D_dichotoma_M_contig1394_2915_1) or (D_dichotoma_M_contig608_16963_1 and D_dichotoma_M_contig146_3358_1 and D_dichotoma_M_contig1508_3637_1 and D_dichotoma_M_contig1168_1378_1 and D_dichotoma_M_contig2251_7548_1) or (D_dichotoma_M_contig5553_16248_1 and D_dichotoma_M_contig2912_10084_1 and D_dichotoma_M_contig2428_8311_1 and D_dichotoma_M_contig3275_11261_1 and D_dichotoma_M_contig5723_16511_1 and D_dichotoma_M_contig642_17377_1 and D_dichotoma_M_contig1975_6124_1 and D_dichotoma_M_contig1558_3909_1 and D_dichotoma_M_contig309_10684_1 and D_dichotoma_M_contig5470_16110_1 and D_dichotoma_M_contig1405_3011_1 and D_dichotoma_M_contig4196_13619_1 and D_dichotoma_M_contig2744_9462_1 and D_dichotoma_M_contig3209_11081_1 and D_dichotoma_M_contig697_17842_1 and D_dichotoma_M_contig4807_14899_1 and D_dichotoma_M_contig3275_11262_1 and D_dichotoma_M_contig341_11630_1) or (D_dichotoma_M_contig215_7112_1 and D_dichotoma_M_contig789_18703_1) or (D_dichotoma_M_contig180_5307_1) or (D_dichotoma_M_contig636_17308_1) or (D_dichotoma_M_contig1214_1730_1) or (D_dichotoma_M_contig3131_10837_1)

682. RXN-15844
   S-adenosyl-L-methionine + a cytosine2278 in 25S rRNA => S-adenosyl-L-homocysteine + a 5-methylcytosine2278 in 25S rRNA + H+  (cytosol)
   Genes: D_dichotoma_M_contig489_15044_1

683. 16S rRNA (uracil1498-N3)-methyltransferase
   S-adenosyl-L-methionine + a uracil2634 in 25S rRNA => S-adenosyl-L-homocysteine + an N3-methyluracil2634 in 25S rRNA + H+  (cytosol)
   Genes: (D_dichotoma_M_contig2501_8595_1) or (D_dichotoma_M_contig243_8330_1) or (D_dichotoma_M_contig793_18754_1) or (D_dichotoma_M_contig54_15992_1) or (D_dichotoma_M_contig167_4619_1 and D_dichotoma_M_contig737_18223_1) or (D_dichotoma_M_contig243_8330_1 and D_dichotoma_M_contig243_8331_1)

684. RXN-16027
   UDP-α-D-galactose + 1-oleoyl-2-palmitoyl-sn-glycerol <=> 1-18:1-2-16:0-monogalactosyldiacylglycerol + UDP + H+  (cytosol)
   Genes: (D_dichotoma_M_contig505_15407_1) or (D_dichotoma_M_contig2121_6967_1) or (D_dichotoma_M_contig375_12524_1)

685. RXN-1603
   a 2-acylglycerol => a 1-monoglyceride  (cytosol)

686. RXN-16030
   1-stearoyl-2-palmitoyl-sn-glycerol 3-phosphate + H2O <=> 1-stearoyl-2-palmitoyl-sn-glycerol + phosphate  (cytosol)
   Genes: (D_dichotoma_M_contig3783_12583_1) or (D_dichotoma_M_contig630_17229_1 and D_dichotoma_M_contig370_12404_1) or (D_dichotoma_M_contig4078_13352_1) or (D_dichotoma_M_contig3772_12562_1) or (D_dichotoma_M_contig94_20138_1) or (D_dichotoma_M_contig1074_658_1) or (D_dichotoma_M_contig370_12404_1) or (D_dichotoma_M_contig630_17229_1)

687. RXN-16053
   a [glycerolipid]-palmitate + dioxygen + 2 a reduced ferredoxin [iron-sulfur] cluster + 2 H+ => a [glycerolipid]-(3E)-hexadec-3-enoate + 2 H2O + 2 an oxidized ferredoxin [iron-sulfur] cluster  (cytosol)
   Genes: (D_dichotoma_M_contig649_17426_1) or (D_dichotoma_M_contig2980_10302_1)

688. 2-lysophosphatidylcholine acylhydrolase
   a 1-lysophosphatidylcholine + H2O => a carboxylate + sn-glycero-3-phosphocholine + H+  (cytosol)
   Genes: (D_dichotoma_M_contig1449_3279_1) or (D_dichotoma_M_contig202_6416_1) or (D_dichotoma_M_contig834_19152_1) or (D_dichotoma_M_contig100_83_1)

689. RXN-16226
   a [sulfatase]-L-cysteine + dioxygen + 2 a thiol => a [sulfatase]-3-oxo-L-alanine + hydrogen sulfide + H2O + a disulfide  (cytosol)
   Genes: (D_dichotoma_M_contig1757_5068_1) or (D_dichotoma_M_contig2886_9957_1)

690. RXN-16261
   a 1-phosphatidyl-1D-myo-inositol + H2O => a 1,2-diacyl-sn-glycerol + 1D-myo-inositol 1-monophosphate + H+  (cytosol)
   Genes: (D_dichotoma_M_contig228_7666_1) or (D_dichotoma_M_contig623_17123_1 and D_dichotoma_M_contig850_19298_1 and D_dichotoma_M_contig1871_5624_1) or (D_dichotoma_M_contig1875_5635_1) or (D_dichotoma_M_contig637_17310_1)

691. RXN-16317
   ATP + a [mitogen-activated protein kinase]-L-tyrosine <=> a [mitogen-activated protein kinase] L-tyrosine phosphate + ADP + H+  (cytosol)
   Genes: (D_dichotoma_M_contig434_13968_1) or (D_dichotoma_M_contig382_12677_1) or (D_dichotoma_M_contig58_16634_1 and D_dichotoma_M_contig58_16633_1) or (D_dichotoma_M_contig1658_4549_1) or (D_dichotoma_M_contig1339_2576_1) or (D_dichotoma_M_contig1192_1553_1) or (D_dichotoma_M_contig654_17471_1) or (D_dichotoma_M_contig384_12735_1) or (D_dichotoma_M_contig58_16633_1) or (D_dichotoma_M_contig58_16634_1) or (D_dichotoma_M_contig567_16429_1) or (D_dichotoma_M_contig567_16430_1) or (D_dichotoma_M_contig567_16432_1)

692. RXN-16322
   3-aci-nitropropanoate + dioxygen => 3-oxopropanoate + nitrite + Unspecified__45__Degradation__45__Products_c  (cytosol)
   Genes: D_dichotoma_M_contig1936_5956_1

693. biotinidase
   biocytin + H2O => biotin + L-lysine  (cytosol)
   Genes: D_dichotoma_M_contig428_13825_1

694. lysine N-acetyltransferase activity, acting on acetyl phosphate as donor
   L-lysine + acetyl phosphate => phosphate + H+ + N6-acetyl-L-lysine  (cytosol)
   Genes: (D_dichotoma_M_contig1441_3235_1) or (D_dichotoma_M_contig948_20200_1) or (D_dichotoma_M_contig239_8143_1) or (D_dichotoma_M_contig239_8143_1 and D_dichotoma_M_contig239_8142_1) or (D_dichotoma_M_contig907_19810_1) or (D_dichotoma_M_contig239_8142_1) or (D_dichotoma_M_contig2776_9559_1)

695. L-lysine:[tRNAIle2]-cytidine34 ligase (AMP-forming)
   a cytidine34 in tRNAIle2 + L-lysine + ATP => AMP + diphosphate + 2 H+ + a lysidine34 in tRNAIle2  (cytosol)
   Genes: D_dichotoma_M_contig2921_10115_1 and D_dichotoma_M_contig2921_10114_1

696. RXN-16481
   palmitoleoyl-CoA + a [Wnt protein]-L-serine => CoA + a [Wnt protein]-O-palmitoleoyl-L-serine  (cytosol)
   Genes: D_dichotoma_M_contig2574_8856_1

697. holo-[acyl-carrier-protein] synthase
   an apo-[LYS2 L-2-aminoadipyl-carrier-protein] + CoA => adenosine 3',5'-bisphosphate + a holo-[LYS2 L-2-aminoadipyl-carrier-protein] + H+  (cytosol)
   Genes: (D_dichotoma_M_contig41_13412_1) or (D_dichotoma_M_contig434_13976_1) or (D_dichotoma_M_contig176_5079_1)

698. dolichyl-diphosphooligosaccharide-protein glycotransferase
   dolichyl diphosphooligosaccharide + a [protein]-L-asparagine <=> a dolichyl diphosphate + a [protein]-L-asparagine-[oligosaccharide] + H+  (cytosol)
   Genes: (D_dichotoma_M_contig580_16641_1) or (D_dichotoma_M_contig147_3394_1) or (D_dichotoma_M_contig607_16953_1) or (D_dichotoma_M_contig2496_8571_1) or (D_dichotoma_M_contig697_17840_1) or (D_dichotoma_M_contig298_10292_1) or (D_dichotoma_M_contig50_15314_1) or (D_dichotoma_M_contig17_4771_1) or (D_dichotoma_M_contig377_12552_1) or (D_dichotoma_M_contig314_10862_1) or (D_dichotoma_M_contig2926_10125_1) or (D_dichotoma_M_contig1682_4675_1)

699. DOLICHYLDIPHOSPHATASE-RXN
   a dolichyl diphosphate + H2O <=> a dolichyl phosphate + H+ + phosphate  (cytosol)
   Genes: (D_dichotoma_M_contig1074_658_1) or (D_dichotoma_M_contig4078_13352_1)

700. RXN-16765
   NADPH => 1,2-dihydro-β-NADP  (cytosol)

701. RXN-17077
   4 3-hydroxy-4-methylanthranilate + 3 dioxygen <=> 2 actinocin + 6 H2O  (cytosol)
   Genes: D_dichotoma_M_contig3308_11377_1

702. RXN-17127
   a [lipoyl-carrier protein]-L-lysine + (R)-lipoate + ATP => a [lipoyl-carrier protein]-N6-[(R)-lipoyl]-L-lysine + AMP + diphosphate + H+  (cytosol)
   Genes: (D_dichotoma_M_contig1560_3921_1) or (D_dichotoma_M_contig1749_5023_1) or (D_dichotoma_M_contig1095_820_1) or (D_dichotoma_M_contig1108_936_1 and D_dichotoma_M_contig1673_4633_1) or (D_dichotoma_M_contig53_15821_1 and D_dichotoma_M_contig4674_14628_1)

703. RXN-17131
   a [protein]-Nπ-phospho-L-histidine + H2O => a [protein]-L-histidine + phosphate  (cytosol)
   Genes: D_dichotoma_M_contig171_4836_1 and D_dichotoma_M_contig3021_10493_1 and D_dichotoma_M_contig410_13428_1 and D_dichotoma_M_contig936_20094_1 and D_dichotoma_M_contig111_943_1 and D_dichotoma_M_contig687_17742_1 and D_dichotoma_M_contig410_13430_1 and D_dichotoma_M_contig171_4837_1

704. S-adenosyl methionine:protein-histidine N-methyltransferase
   S-adenosyl-L-methionine + a [protein]-L-histidine => S-adenosyl-L-homocysteine + a [protein] Nτ-methyl-histidine + H+  (cytosol)
   Genes: D_dichotoma_M_contig211_6903_1

705. 2.7.13.3-RXN
   ATP + a [protein]-L-histidine => ADP + H+ + a [protein]-N-phospho-L-histidine  (cytosol)
   Genes: (D_dichotoma_M_contig467_14618_1) or (D_dichotoma_M_contig4477_14210_1) or (D_dichotoma_M_contig715_18045_1) or (D_dichotoma_M_contig2174_7210_1) or (D_dichotoma_M_contig390_12900_1) or (D_dichotoma_M_contig493_15148_1) or (D_dichotoma_M_contig49_15091_1) or (D_dichotoma_M_contig313_10819_1) or (D_dichotoma_M_contig1910_5833_1)

706. RXN-17133
   a [protein]-N-phospho-L-histidine + H2O => phosphate + a [protein]-L-histidine  (cytosol)
   Genes: D_dichotoma_M_contig171_4836_1 and D_dichotoma_M_contig3021_10493_1 and D_dichotoma_M_contig410_13428_1 and D_dichotoma_M_contig936_20094_1 and D_dichotoma_M_contig111_943_1 and D_dichotoma_M_contig687_17742_1 and D_dichotoma_M_contig410_13430_1 and D_dichotoma_M_contig171_4837_1

707. RXN-17132
   a [protein]-Nτ-phospho-L-histidine + H2O => a [protein]-L-histidine + phosphate  (cytosol)
   Genes: D_dichotoma_M_contig171_4836_1 and D_dichotoma_M_contig3021_10493_1 and D_dichotoma_M_contig410_13428_1 and D_dichotoma_M_contig936_20094_1 and D_dichotoma_M_contig111_943_1 and D_dichotoma_M_contig687_17742_1 and D_dichotoma_M_contig410_13430_1 and D_dichotoma_M_contig171_4837_1

708. 1-hydroxyphenazine synthase
   phenazine-1-carboxylate + NADH + dioxygen + 2 H+ <=> H2O + NAD+ + CO2 + phenazin-1-ol  (cytosol)
   Genes: D_dichotoma_M_contig1954_6032_1

709. RXN-17203
   3'-phosphoadenylyl-sulfate + a 1-O-alkyl-2-O-acyl-3-O-β-D-galactosyl-sn-glycerol => adenosine 3',5'-bisphosphate + a seminolipid + H+  (cytosol)
   Genes: (D_dichotoma_M_contig159_4092_1) or (D_dichotoma_M_contig133_2529_1 and D_dichotoma_M_contig28_9663_1) or (D_dichotoma_M_contig544_16076_1) or (D_dichotoma_M_contig7_17873_1) or (D_dichotoma_M_contig2971_10267_1 and D_dichotoma_M_contig1350_2650_1) or (D_dichotoma_M_contig7_17873_1 and D_dichotoma_M_contig544_16076_1)

710. RXN-17426
   geranylgeranyl bacteriochlorophyllide a + 3 NADPH + 3 H+ => bacteriochlorophyll a + 3 NADP+  (cytosol)
   Genes: D_dichotoma_M_contig3650_12267_1

711. RXN-17427
   geranylgeranyl bacteriopheophytin + 3 NADPH + 3 H+ => bacteriopheophytin a + 3 NADP+  (cytosol)
   Genes: D_dichotoma_M_contig3650_12267_1

712. RXN-17428
   geranylgeranyl chlorophyll a + 3 NADPH + 3 H+ => chlorophyll a + 3 NADP+  (cytosol)
   Genes: D_dichotoma_M_contig3650_12267_1

713. RXN-17483
   geranylgeranyl bacteriochlorophyllide b + 3 NADPH + 3 H+ => bacteriochlorophyll b + 3 NADP+  (cytosol)
   Genes: D_dichotoma_M_contig3650_12267_1

714. RXN-17511
   glyoxal + dioxygen + H2O => glyoxylate + hydrogen peroxide + H+  (cytosol)
   Genes: (D_dichotoma_M_contig1627_4379_1) or (D_dichotoma_M_contig512_15541_1) or (D_dichotoma_M_contig851_19310_1 and D_dichotoma_M_contig1918_5859_1 and D_dichotoma_M_contig2849_9826_1 and D_dichotoma_M_contig851_19308_1) or (D_dichotoma_M_contig2750_9489_1 and D_dichotoma_M_contig4219_13696_1) or (D_dichotoma_M_contig2415_8275_1 and D_dichotoma_M_contig4688_14647_1 and D_dichotoma_M_contig1335_2557_1 and D_dichotoma_M_contig5639_16393_1 and D_dichotoma_M_contig153_3760_1 and D_dichotoma_M_contig3901_12911_1 and D_dichotoma_M_contig2123_6976_1 and D_dichotoma_M_contig153_3761_1 and D_dichotoma_M_contig4666_14609_1 and D_dichotoma_M_contig3736_12489_1 and D_dichotoma_M_contig1335_2559_1 and D_dichotoma_M_contig4414_14109_1 and D_dichotoma_M_contig3901_12912_1 and D_dichotoma_M_contig1425_3120_1 and D_dichotoma_M_contig1429_3132_1 and D_dichotoma_M_contig1335_2560_1 and D_dichotoma_M_contig1335_2558_1) or (D_dichotoma_M_contig4219_13697_1 and D_dichotoma_M_contig3628_12207_1) or (D_dichotoma_M_contig789_18707_1 and D_dichotoma_M_contig789_18708_1) or (D_dichotoma_M_contig1052_502_1 and D_dichotoma_M_contig2856_9848_1 and D_dichotoma_M_contig2474_8490_1 and D_dichotoma_M_contig1236_1872_1 and D_dichotoma_M_contig304_10536_1 and D_dichotoma_M_contig18_5253_1 and D_dichotoma_M_contig274_9455_1 and D_dichotoma_M_contig1638_4432_1 and D_dichotoma_M_contig1048_473_1 and D_dichotoma_M_contig2420_8295_1 and D_dichotoma_M_contig4889_15042_1 and D_dichotoma_M_contig1638_4431_1 and D_dichotoma_M_contig2033_6493_1 and D_dichotoma_M_contig2149_7104_1 and D_dichotoma_M_contig299_10314_1 and D_dichotoma_M_contig5040_15391_1 and D_dichotoma_M_contig1236_1870_1 and D_dichotoma_M_contig2412_8269_1 and D_dichotoma_M_contig274_9457_1) or (D_dichotoma_M_contig4219_13698_1) or (D_dichotoma_M_contig230_7777_1) or (D_dichotoma_M_contig3628_12207_1) or (D_dichotoma_M_contig4219_13697_1) or (D_dichotoma_M_contig4889_15043_1) or (D_dichotoma_M_contig2474_8489_1) or (D_dichotoma_M_contig5862_16717_1) or (D_dichotoma_M_contig374_12495_1) or (D_dichotoma_M_contig1632_4414_1) or (D_dichotoma_M_contig4490_14254_1) or (D_dichotoma_M_contig2253_7553_1) or (D_dichotoma_M_contig3284_11294_1) or (D_dichotoma_M_contig3895_12861_1) or (D_dichotoma_M_contig5158_15585_1) or (D_dichotoma_M_contig5029_15371_1) or (D_dichotoma_M_contig4524_14349_1) or (D_dichotoma_M_contig484_14964_1) or (D_dichotoma_M_contig5040_15393_1) or (D_dichotoma_M_contig2684_9263_1) or (D_dichotoma_M_contig5353_15924_1) or (D_dichotoma_M_contig3311_11390_1) or (D_dichotoma_M_contig2621_9042_1) or (D_dichotoma_M_contig935_20086_1) or (D_dichotoma_M_contig55_16161_1) or (D_dichotoma_M_contig5593_16322_1)

715. RXN-17573
   a protein that ends with a CaaX sequence + (2E,6E)-farnesyl diphosphate => a farnesylated protein that ends with a CaaX sequence + diphosphate  (cytosol)
   Genes: (D_dichotoma_M_contig389_12853_1) or (D_dichotoma_M_contig278_9589_1) or (D_dichotoma_M_contig421_13682_1) or (D_dichotoma_M_contig389_12853_1 and D_dichotoma_M_contig1483_3472_1)

716. Ste24 endopeptidase
   a farnesylated protein that ends with a CaaX sequence + H2O => a [protein] C-terminal S-farnesyl-L-cysteine + a tripeptide  (cytosol)
   Genes: (D_dichotoma_M_contig3146_10878_1) or (D_dichotoma_M_contig1598_4151_1)

717. 2.1.1.100-RXN
   S-adenosyl-L-methionine + a [protein] C-terminal S-farnesyl-L-cysteine => a [protein] C-terminal S-farnesyl-L-cysteine methyl ester + S-adenosyl-L-homocysteine  (cytosol)
   Genes: D_dichotoma_M_contig1661_4581_1

718. RXN-8409
   a [protein] C-terminal S-farnesyl-L-cysteine methyl ester + H2O => a [protein] C-terminal S-farnesyl-L-cysteine + H+ + methanol  (cytosol)
   Genes: D_dichotoma_M_contig3088_10673_1

719. nitrilase
   2-hydroxy-2-methylpropanenitrile + 2 H2O <=> 2-hydroxy-2-methylpropanoate + ammonium  (cytosol)
   Genes: (D_dichotoma_M_contig320_11057_1) or (D_dichotoma_M_contig119_1538_1)

720. RXN-17608
   2-hydroxyisobutyramide + H2O => 2-hydroxy-2-methylpropanoate + ammonium  (cytosol)
   Genes: (D_dichotoma_M_contig3847_12747_1) or (D_dichotoma_M_contig293_10134_1) or (D_dichotoma_M_contig1215_1738_1)

721. RXN-17627
   hydroxyacetone + dioxygen + a reduced [NADPH-hemoprotein reductase] => 2 H2O + an oxidized [NADPH-hemoprotein reductase] + methylglyoxal  (cytosol)
   Genes: D_dichotoma_M_contig1209_1687_1

722. glyoxalase III
   methylglyoxal + H2O => (R)-lactate + H+  (cytosol)
   Genes: (D_dichotoma_M_contig464_14577_1) or (D_dichotoma_M_contig3062_10605_1) or (D_dichotoma_M_contig891_19682_1) or (D_dichotoma_M_contig737_18217_1)

723. RXN-17510
   methylglyoxal + dioxygen + H2O => pyruvate + hydrogen peroxide + H+  (cytosol)
   Genes: (D_dichotoma_M_contig851_19310_1 and D_dichotoma_M_contig1918_5859_1 and D_dichotoma_M_contig2849_9826_1 and D_dichotoma_M_contig851_19308_1) or (D_dichotoma_M_contig512_15541_1) or (D_dichotoma_M_contig2750_9489_1 and D_dichotoma_M_contig4219_13696_1) or (D_dichotoma_M_contig2415_8275_1 and D_dichotoma_M_contig4688_14647_1 and D_dichotoma_M_contig1335_2557_1 and D_dichotoma_M_contig5639_16393_1 and D_dichotoma_M_contig153_3760_1 and D_dichotoma_M_contig3901_12911_1 and D_dichotoma_M_contig2123_6976_1 and D_dichotoma_M_contig153_3761_1 and D_dichotoma_M_contig4666_14609_1 and D_dichotoma_M_contig3736_12489_1 and D_dichotoma_M_contig1335_2559_1 and D_dichotoma_M_contig4414_14109_1 and D_dichotoma_M_contig3901_12912_1 and D_dichotoma_M_contig1425_3120_1 and D_dichotoma_M_contig1429_3132_1 and D_dichotoma_M_contig1335_2560_1 and D_dichotoma_M_contig1335_2558_1) or (D_dichotoma_M_contig4219_13697_1 and D_dichotoma_M_contig3628_12207_1) or (D_dichotoma_M_contig1627_4379_1) or (D_dichotoma_M_contig789_18707_1 and D_dichotoma_M_contig789_18708_1) or (D_dichotoma_M_contig1052_502_1 and D_dichotoma_M_contig2856_9848_1 and D_dichotoma_M_contig2474_8490_1 and D_dichotoma_M_contig1236_1872_1 and D_dichotoma_M_contig304_10536_1 and D_dichotoma_M_contig18_5253_1 and D_dichotoma_M_contig274_9455_1 and D_dichotoma_M_contig1638_4432_1 and D_dichotoma_M_contig1048_473_1 and D_dichotoma_M_contig2420_8295_1 and D_dichotoma_M_contig4889_15042_1 and D_dichotoma_M_contig1638_4431_1 and D_dichotoma_M_contig2033_6493_1 and D_dichotoma_M_contig2149_7104_1 and D_dichotoma_M_contig299_10314_1 and D_dichotoma_M_contig5040_15391_1 and D_dichotoma_M_contig1236_1870_1 and D_dichotoma_M_contig2412_8269_1 and D_dichotoma_M_contig274_9457_1) or (D_dichotoma_M_contig4219_13698_1) or (D_dichotoma_M_contig230_7777_1) or (D_dichotoma_M_contig3628_12207_1) or (D_dichotoma_M_contig4219_13697_1) or (D_dichotoma_M_contig4889_15043_1) or (D_dichotoma_M_contig2474_8489_1) or (D_dichotoma_M_contig5862_16717_1) or (D_dichotoma_M_contig374_12495_1) or (D_dichotoma_M_contig1632_4414_1) or (D_dichotoma_M_contig4490_14254_1) or (D_dichotoma_M_contig2253_7553_1) or (D_dichotoma_M_contig3284_11294_1) or (D_dichotoma_M_contig3895_12861_1) or (D_dichotoma_M_contig5158_15585_1) or (D_dichotoma_M_contig5029_15371_1) or (D_dichotoma_M_contig4524_14349_1) or (D_dichotoma_M_contig484_14964_1) or (D_dichotoma_M_contig5040_15393_1) or (D_dichotoma_M_contig2684_9263_1) or (D_dichotoma_M_contig5353_15924_1) or (D_dichotoma_M_contig3311_11390_1) or (D_dichotoma_M_contig2621_9042_1) or (D_dichotoma_M_contig935_20086_1) or (D_dichotoma_M_contig55_16161_1) or (D_dichotoma_M_contig5593_16322_1)

724. RXN-17629
   methylglyoxal + a [protein]-L-arginine => an Nω-(1-hydroxy-2-oxopropyl)-[protein]-L-arginine  (cytosol)

725. RXN-17630
   an Nω-(1-hydroxy-2-oxopropyl)-[protein]-L-arginine + H2O => H+ + a [protein]-L-arginine + (R)-lactate  (cytosol)
   Genes: (D_dichotoma_M_contig231_7828_1) or (D_dichotoma_M_contig891_19682_1) or (D_dichotoma_M_contig1558_3907_1)

726. RXN-17120
   2 S-adenosyl-L-methionine + a [protein]-L-arginine => 2 S-adenosyl-L-homocysteine + a [protein]-Nω,N'ω-dimethyl-L-arginine + 2 H+  (cytosol)
   Genes: (D_dichotoma_M_contig2565_8820_1) or (D_dichotoma_M_contig3626_12202_1 and D_dichotoma_M_contig4691_14657_1) or (D_dichotoma_M_contig1436_3194_1) or (D_dichotoma_M_contig2320_7867_1) or (D_dichotoma_M_contig1074_658_1) or (D_dichotoma_M_contig2320_7868_1) or (D_dichotoma_M_contig532_15870_1) or (D_dichotoma_M_contig4691_14657_1) or (D_dichotoma_M_contig2320_7868_1 and D_dichotoma_M_contig5236_15730_1) or (D_dichotoma_M_contig501_15336_1)

727. RXN-17121
   2 S-adenosyl-L-methionine + a [protein]-L-arginine => 2 S-adenosyl-L-homocysteine + a [protein]-Nω,Nω-dimethyl-L-arginine + 2 H+  (cytosol)
   Genes: (D_dichotoma_M_contig951_20233_1) or (D_dichotoma_M_contig360_12140_1) or (D_dichotoma_M_contig2320_7868_1) or (D_dichotoma_M_contig1074_658_1) or (D_dichotoma_M_contig3626_12202_1 and D_dichotoma_M_contig4691_14657_1) or (D_dichotoma_M_contig2320_7867_1) or (D_dichotoma_M_contig99_20525_1) or (D_dichotoma_M_contig559_16307_1) or (D_dichotoma_M_contig861_19395_1) or (D_dichotoma_M_contig2320_7868_1 and D_dichotoma_M_contig5236_15730_1) or (D_dichotoma_M_contig436_14003_1) or (D_dichotoma_M_contig140_2985_1) or (D_dichotoma_M_contig140_2984_1 and D_dichotoma_M_contig140_2985_1) or (D_dichotoma_M_contig660_17541_1) or (D_dichotoma_M_contig921_19952_1)

728. RXN-17635
   an Nω-(1-hydroxy-2-oxopropyl)-[protein]-L-arginine => a [protein]-L-lysine-N-2-(4,5-dihydro-4-methyl-1H-imidazol-4,5-diol) + H+  (cytosol)

729. RXN-17636
   a [protein]-L-lysine-N-2-(4,5-dihydro-4-methyl-1H-imidazol-4,5-diol) => a [protein]-L-lysine-N-2-(4,5-dihydro-4-methyl-1H-imidazol-5-one) + H2O  (cytosol)

730. RXN-17678
   a (2R,3R)-dihydroflavonol + NADPH + H+ => a (2R,3S,4S)-leucoanthocyanidin + NADP+  (cytosol)
   Genes: D_dichotoma_M_contig96_20305_1

731. RXN-17750
   a plasmenylcholine + H2O => phosphocholine + a 2-acyl-1-Z-alk-1-enyl-sn-glycerol + H+  (cytosol)
   Genes: D_dichotoma_M_contig296_10222_1

732. alpha-galactosidase
   p-nitrophenyl-α-D-galactopyranoside + H2O => Galactose + 4-nitrophenol + H+  (cytosol)
   Genes: (D_dichotoma_M_contig1774_5136_1) or (D_dichotoma_M_contig1747_5014_1) or (D_dichotoma_M_contig1774_5136_1 and D_dichotoma_M_contig1747_5014_1)

733. RXN-17912
   a [DNA]-(3')-diphospho-(5')-guanosine + H2O => a [DNA]-nucleotide-3'-phosphate + GMP + 2 H+  (cytosol)
   Genes: D_dichotoma_M_contig217_7198_1

734. RXN-17913
   H2O + an adenosine-5'-diphospho-5'-[DNA] => a 5'-phospho-[DNA] + AMP + 2 H+  (cytosol)
   Genes: D_dichotoma_M_contig217_7198_1

735. RXN-17914
   H2O + an adenosine-5'-diphospho-5'-(ribonucleotide)-[DNA] => AMP + a 5'-phospho-(ribonucleotide)-[DNA] + 2 H+  (cytosol)
   Genes: D_dichotoma_M_contig217_7198_1

736. RXN-17915
   guaosine-5'-diphospho-5'-[DNA] + H2O => GMP + a 5'-phospho-[DNA] + 2 H+  (cytosol)
   Genes: D_dichotoma_M_contig217_7198_1

737. RXN-17997
   diphosphate + ADP-D-ribose => ATP + D-ribose 5-phosphate + H+  (cytosol)
   Genes: D_dichotoma_M_contig87_19449_1

738. RXN-18031
   carbonic acid <=> hydrogencarbonate + H+  (cytosol)

739. Cyanate aminohydrolase
   cyanate + hydrogencarbonate + 3 H+ => ammonium + 2 CO2  (cytosol)
   Genes: D_dichotoma_M_contig1958_6042_1

740. RXN-18032
   hydrogencarbonate <=> carbonate + H+  (cytosol)

741. carbamoyl-phosphate synthase (ammonia)
   2 ATP + hydrogencarbonate + ammonia => 2 ADP + phosphate + carbamoyl phosphate + H+  (cytosol)
   Genes: (D_dichotoma_M_contig1810_5361_1) or (D_dichotoma_M_contig760_18456_1) or (D_dichotoma_M_contig664_17575_1)

742. RXN-17753
   carbamoyl phosphate => cyanate + phosphate + H+  (cytosol)

743. RXN-18196
   a 2-[(ω-methylsulfanyl)alkyl]malate <=> a 3-[(ω-methylsulfanyl)alkyl]malate  (cytosol)
   Genes: predicted_S_ischiensis_contig1_323_1_vs_D-dichotoma_M_contig2825

744. RXN-18211
   3-ethyl-2-oxosuccinate + H+ => 2-oxovalerate + CO2  (cytosol)

745. RXN-18212
   L-djenkolate + H2O => S-(sulfanylmethyl)-L-cysteine + pyruvate + ammonium  (cytosol)
   Genes: (D_dichotoma_M_contig2392_8158_1) or (D_dichotoma_M_contig2043_6531_1) or (D_dichotoma_M_contig1340_2591_1) or (D_dichotoma_M_contig2146_7092_1) or (D_dichotoma_M_contig237_8063_1)

746. nitrilase
   3-phenylpropionitrile + 2 H2O => 3-phenylpropanoate + ammonium  (cytosol)
   Genes: (D_dichotoma_M_contig320_11057_1) or (D_dichotoma_M_contig119_1538_1)

747. RXN-18266
   UDP-α-D-galactose + an N-acetyl-α-D-galactosaminide => a type 3 histo-blood group antigen precursor disaccharide + UDP + H+  (cytosol)
   Genes: (D_dichotoma_M_contig628_17173_1) or (D_dichotoma_M_contig548_16123_1) or (D_dichotoma_M_contig356_12022_1) or (D_dichotoma_M_contig959_20296_1) or (D_dichotoma_M_contig2621_9043_1) or (D_dichotoma_M_contig5593_16321_1) or (D_dichotoma_M_contig153_3761_1) or (D_dichotoma_M_contig2974_10274_1) or (D_dichotoma_M_contig4524_14348_1) or (D_dichotoma_M_contig4524_14351_1) or (D_dichotoma_M_contig1335_2560_1) or (D_dichotoma_M_contig5593_16320_1)

748. CMP-N-acetylneuraminate:glycano-1,3-(N-acetyl-alpha-D-galactosaminyl)-glycoprotein alpha-2,6-N-acetylneuraminyltransferase
   CMP-N-acetyl-β-neuraminate + a type 3 histo-blood group antigen precursor disaccharide => an N-acetyl-α-neuraminyl-(2->3)-β-D-galactosyl-(1->3)-N-acetyl-α-D-galactosaminyl-R + CMP + H+  (cytosol)
   Genes: D_dichotoma_M_contig243_8323_1

749. RXN-18357
   a folate + NADPH + H+ => a 7,8-dihydrofolate + NADP+  (cytosol)
   Genes: (D_dichotoma_M_contig538_15961_1) or (D_dichotoma_M_contig1455_3330_1) or (D_dichotoma_M_contig50_15311_1) or (D_dichotoma_M_contig240_8209_1) or (D_dichotoma_M_contig352_11926_1)

750. RXN-18364
   (2Z,4Z)-2-chloro-3-hydroxyhexa-2,4-dienedioate <=> 5-chloromaleylacetate  (cytosol)

751. RXN-18369
   hexanoyl-CoA + L-carnitine => O-hexanoyl-L-carnitine + CoA  (cytosol)
   Genes: (D_dichotoma_M_contig649_17418_1) or (D_dichotoma_M_contig11_868_1)

752. RXN-18370
   myristoyl-CoA + L-carnitine <=> O-myristoyl-L-carnitine + CoA  (cytosol)
   Genes: (D_dichotoma_M_contig1508_3640_1) or (D_dichotoma_M_contig3105_10763_1 and D_dichotoma_M_contig2785_9604_1 and D_dichotoma_M_contig3519_11917_1 and D_dichotoma_M_contig3519_11915_1) or (D_dichotoma_M_contig3519_11915_1) or (D_dichotoma_M_contig1660_4577_1)

753. RXN-18371
   decanoyl-CoA + L-carnitine <=> O-decanoyl-L-carnitine + CoA  (cytosol)
   Genes: (D_dichotoma_M_contig1508_3640_1) or (D_dichotoma_M_contig3105_10763_1 and D_dichotoma_M_contig2785_9604_1 and D_dichotoma_M_contig3519_11917_1 and D_dichotoma_M_contig3519_11915_1) or (D_dichotoma_M_contig3519_11915_1) or (D_dichotoma_M_contig1660_4577_1)

754. RXN-18372
   stearoyl-CoA + L-carnitine <=> O-stearoyl-L-carnitine + CoA  (cytosol)
   Genes: (D_dichotoma_M_contig1508_3640_1) or (D_dichotoma_M_contig1660_4577_1) or (D_dichotoma_M_contig3105_10763_1 and D_dichotoma_M_contig2785_9604_1 and D_dichotoma_M_contig3519_11917_1 and D_dichotoma_M_contig3519_11915_1) or (D_dichotoma_M_contig3519_11915_1)

755. RXN-18373
   lauroyl-CoA + L-carnitine <=> O-lauroyl-L-carnitine + CoA  (cytosol)
   Genes: (D_dichotoma_M_contig1508_3640_1) or (D_dichotoma_M_contig3105_10763_1 and D_dichotoma_M_contig2785_9604_1 and D_dichotoma_M_contig3519_11917_1 and D_dichotoma_M_contig3519_11915_1) or (D_dichotoma_M_contig3519_11915_1) or (D_dichotoma_M_contig1660_4577_1)

756. oxidized purine nucleobase lesion DNA N-glycosylase
   a 7,8-dihydro-8-oxoguanine in DNA + H2O => a 5'-phospho-[DNA] + 4-oxo-2-pentenal + 2 H+ + 7,8-dihydro-8-oxoguanine + a [DNA]-nucleotide-3'-phosphate  (cytosol)
   Genes: (D_dichotoma_M_contig490_15096_1) or (D_dichotoma_M_contig2021_6425_1) or (D_dichotoma_M_contig13_2309_1) or (D_dichotoma_M_contig2148_7102_1)

757. RXN-18510
   roseoflavin + ATP => roseoflavin 5'-phosphate + ADP + H+  (cytosol)
   Genes: (D_dichotoma_M_contig231_7822_1 and D_dichotoma_M_contig231_7824_1 and D_dichotoma_M_contig829_19083_1) or (D_dichotoma_M_contig829_19083_1) or (D_dichotoma_M_contig231_7822_1) or (D_dichotoma_M_contig231_7822_1 and D_dichotoma_M_contig231_7824_1) or (D_dichotoma_M_contig3483_11816_1) or (D_dichotoma_M_contig1061_589_1)

758. RXN-18511
   roseoflavin 5'-phosphate + ATP + H+ => roseoflavin adenine dinucleotide + diphosphate  (cytosol)
   Genes: (D_dichotoma_M_contig231_7822_1 and D_dichotoma_M_contig231_7824_1) or (D_dichotoma_M_contig913_19873_1) or (D_dichotoma_M_contig1740_4987_1) or (D_dichotoma_M_contig1740_4987_1 and D_dichotoma_M_contig913_19873_1) or (D_dichotoma_M_contig231_7822_1 and D_dichotoma_M_contig231_7824_1 and D_dichotoma_M_contig829_19083_1) or (D_dichotoma_M_contig3483_11816_1) or (D_dichotoma_M_contig231_7822_1) or (D_dichotoma_M_contig829_19083_1)

759. RXN-18910
   Man8(GlcNAc)2-[protein] (isomer 8A1,2,3B1,3) + 3 H2O => Man5(GlcNAc)2-[protein] (isomer 5A1,2) + 3 β-D-mannopyranose  (cytosol)
   Genes: (D_dichotoma_M_contig278_9588_1) or (D_dichotoma_M_contig146_3351_1) or (D_dichotoma_M_contig155_3864_1) or (D_dichotoma_M_contig127_2075_1) or (D_dichotoma_M_contig467_14616_1) or (D_dichotoma_M_contig1661_4584_1) or (D_dichotoma_M_contig1455_3333_1) or (D_dichotoma_M_contig31_10723_1) or (D_dichotoma_M_contig1802_5318_1 and D_dichotoma_M_contig1802_5317_1 and D_dichotoma_M_contig467_14616_1 and D_dichotoma_M_contig467_14615_1) or (D_dichotoma_M_contig1802_5317_1) or (D_dichotoma_M_contig1661_4584_1 and D_dichotoma_M_contig4108_13438_1) or (D_dichotoma_M_contig467_14615_1) or (D_dichotoma_M_contig690_17781_1) or (D_dichotoma_M_contig2413_8270_1) or (D_dichotoma_M_contig4108_13438_1)

760. RXN-18911
   Man9GlcNAc2-[protein] (isomer 9A1,2,3B1,2,3) + 4 H2O => Man5(GlcNAc)2-[protein] (isomer 5A1,2) + 4 β-D-mannopyranose  (cytosol)
   Genes: (D_dichotoma_M_contig1661_4584_1) or (D_dichotoma_M_contig278_9588_1) or (D_dichotoma_M_contig467_14616_1) or (D_dichotoma_M_contig1455_3333_1) or (D_dichotoma_M_contig127_2075_1) or (D_dichotoma_M_contig146_3351_1) or (D_dichotoma_M_contig1802_5317_1) or (D_dichotoma_M_contig31_10723_1) or (D_dichotoma_M_contig155_3864_1) or (D_dichotoma_M_contig1661_4584_1 and D_dichotoma_M_contig4108_13438_1) or (D_dichotoma_M_contig467_14615_1) or (D_dichotoma_M_contig1802_5318_1 and D_dichotoma_M_contig1802_5317_1 and D_dichotoma_M_contig467_14616_1 and D_dichotoma_M_contig467_14615_1) or (D_dichotoma_M_contig690_17781_1) or (D_dichotoma_M_contig2413_8270_1) or (D_dichotoma_M_contig4108_13438_1)

761. RXN-18912
   Man9GlcNAc2-[protein] (isomer 9A1,2,3B1,2,3) + H2O => a [protein]-L-aspartate + α-D-Man-(1→2)-α-D-Man-(1→2)-α-D-Man-(1→3)-[α-D-Man-(1→2)-α-D-Man-(1→3)-[α-D-Man-(1→2)-α-D-Man-(1→6)]-α-D-Man-(1→6)]-β-D-Man-(1→4)-β-D-GlcNAc-(1→4)-α-D-glucosaminylamine  (cytosol)
   Genes: (D_dichotoma_M_contig3860_12787_1) or (D_dichotoma_M_contig2071_6660_1) or (D_dichotoma_M_contig70_17894_1) or (D_dichotoma_M_contig443_14130_1) or (D_dichotoma_M_contig70_17894_1 and D_dichotoma_M_contig3860_12787_1) or (D_dichotoma_M_contig970_20396_1)

762. RXN-18932
   an S-prenyl-L-cysteine + dioxygen + H2O => a polyprenal + hydrogen peroxide + L-cysteine  (cytosol)
   Genes: D_dichotoma_M_contig786_18692_1

763. RXN-18933
   benzo[a]pyrene-4,5-oxide + H2O => (4R,5R)-benzo[a]pyrene-trans-4,5-dihydrodiol  (cytosol)
   Genes: (D_dichotoma_M_contig2119_6942_1) or (D_dichotoma_M_contig1708_4827_1) or (D_dichotoma_M_contig189_5709_1)

764. RXN-18934
   H2O + styrene oxide => (1S)-1-phenylethane-1,2-diol  (cytosol)
   Genes: (D_dichotoma_M_contig2119_6942_1) or (D_dichotoma_M_contig1708_4827_1) or (D_dichotoma_M_contig189_5709_1)